# Two-component system - Methylotuvimicrobium alcaliphilum
KEGG pathway mah02020
Organism: Methylotuvimicrobium alcaliphilum (Prokaryotes > Bacteria > other Gammaproteobacteria > Methylotuvimicrobium)
The steps and any description are KEGG's general ones. This genome's genes are matched to them by orthology.
Class: Environmental Information Processing > Signal transduction

Two-component signal transduction systems enable bacteria to sense, respond, and adapt to changes in their environment or in their intracellular state. Each two-component system consists of a sensor protein-histidine kinase (HK) and a response regulator (RR). In the prototypical two-component pathway, the sensor HK phosphorylates its own conserved His residue in response to a signal(s) in the environment. Subsequently, the phosphoryl group of HK is transferred onto a specific Asp residue on the RR. The activated RR can then effect changes in cellular physiology, often by regulating gene expression. Two-component pathways thus often enable cells to sense and respond to stimuli by inducing changes in transcription.

Interactions and regulation (reference wiring, genes placed by orthology):
- Orthophosphate is linked to MEALZ_2994 [phoR] (relation type not given).
- MEALZ_2994 [phoR] activates phoB by phosphorylation.
- phoB induces expression of MEALZ_3570 [ALP].
- Magnesium cation is linked to MEALZ_2409 [phoQ] (relation type not given).
- MEALZ_2409 [phoQ] activates phoP by phosphorylation.
- Polymyxin B is linked to MEALZ_2409 [phoQ] (relation type not given).
- csrA induces expression of MEALZ_3566 [barA].
- MEALZ_3566 [barA] activates gacA group (gacA, putative response regulator, MEALZ_0845 [uvrY], MEALZ_3449 [uvrY]) by phosphorylation.
- baeS activates baeR by phosphorylation.
- L-Noradrenaline/L-Adrenaline activates MEALZ_0153 [qseC].
- MEALZ_0153 [qseC] activates qseB by phosphorylation.
- qseB induces expression of lafA, fliA and pomA group (pomA, motA, MEALZ_1369 [motA], MEALZ_2779 [motA]).
- Nitrogen is linked to glnL and MEALZ_3431 [ntrY] (relation type not given).
- MEALZ_3431 [ntrY] activates glnG by phosphorylation.
- glnG induces expression of MEALZ_0315 [nifA].
- glnL activates glnG by phosphorylation.
- glnG induces expression of glnA.
- MEALZ_3292 [pilS] activates the complex of pilR + rpoN by phosphorylation.
- The complex of pilR + rpoN induces expression of ecpC.
- L-Noradrenaline/L-Adrenaline is linked to MEALZ_0153 [qseC] (relation type not given).
- Hydrogen is linked to the complex of MEALZ_3726 [hupU] + MEALZ_3725 [hupV] (relation type not given).
- The complex of cheA/MEALZ_2941 [cheA]/MEALZ_3156 [cheA] + MEALZ_3751 [aer] group (MEALZ_3751 [aer], MEALZ_1658 [mcp], MEALZ_2055 [mcp], MEALZ_2939 [mcp], MEALZ_2388 [mcp], MEALZ_2872 [mcp], MEALZ_2878 [mcp], MEALZ_3133 [mcp]) + cheW group (cheW, MEALZ_2054 [cheW], MEALZ_2940 [cheW], MEALZ_3150 [cheW], MEALZ_3151 [cheW]) activates cheY group (cheY, MEALZ_1455 [cheY], MEALZ_3849 [cheY], MEALZ_2869 [cheY], MEALZ_3132 [cheY]), cheB group (cheB, MEALZ_2452 [cheBR], MEALZ_0891 [cheBR], MEALZ_1025 [cheBR], MEALZ_3829 [cheBR], MEALZ_2540 [cheBR]) and MEALZ_0988 [cheV] by phosphorylation.
- cheB group inhibits MEALZ_3751 [aer] group by demethylation.
- cheR group (cheR, MEALZ_3135 [cheR], MEALZ_2452 [cheBR], MEALZ_0891 [cheBR], MEALZ_1025 [cheBR], MEALZ_3829 [cheBR], MEALZ_2540 [cheBR]) activates MEALZ_3751 [aer] group by methylation.
- MEALZ_0903 [flrA] induces expression of MEALZ_0904 [flrB].
- MEALZ_0904 [flrB] activates zraR by phosphorylation.
- rpoN induces expression of MEALZ_0904 [flrB].
- MEALZ_2790 [regB] activates MEALZ_2791 [regA] by phosphorylation.
- MEALZ_2791 [regA] induces expression of MEALZ_0315 [nifA], petA, petB, petC, cydA, cydB and MEALZ_0276 [cydX].
- MEALZ_2485 [hsbR]/MEALZ_2880 [hsbR] inhibits MEALZ_2879 [hsbA] by phosphorylation.
- MEALZ_2879 [hsbA] inhibits MEALZ_0986 [flgM].
- MEALZ_0986 [flgM] inhibits fliA.

Genes:
- MEALZ_2994: Histidine kinase [K07636; EC 2.7.13.3]
- phoB (MEALZ_2995): Phosphate regulon transcriptional regulatory protein PhoB [K07657]
- MEALZ_3570: Alkaline phosphatase [K01077; EC 3.1.3.1]
- pstS (MEALZ_1861): ABC transporter component; putative periplasmic phosphate-binding protein [K02040]
- pstS1a (MEALZ_1338): ABC-type phosphate transport system, periplasmic component [K02040]
- MEALZ_2409: Integral membrane sensor signal transduction histidine kinase [K07637; EC 2.7.13.3]
- phoP (MEALZ_3112): Virulence transcriptional regulatory protein phoP [K07660]
- degP (MEALZ_1450): putative serine protease do-like [K04771; EC 3.4.21.107]
- mucD (MEALZ_0576): Peptidase S1 [K04771; EC 3.4.21.107]
- baeS (MEALZ_3850): Sensory transduction histidine kinases [K07642; EC 2.7.13.3]
- baeR (MEALZ_3851): Transcriptional regulatory protein BaeR [K07664]
- MEALZ_2610: Efflux transporter, RND family, MFP subunit [K07798]
- cusA (MEALZ_2611): Cation efflux system protein CusA [K07787]
- MEALZ_0153: Integral membrane sensor signal transduction histidine kinase [K07645; EC 2.7.13.3]
- qseB (MEALZ_0154): Transcriptional regulatory protein QseB [K07666]
- lafA (MEALZ_0746): Lateral flagellin [K02406]
- lafA (MEALZ_0753): Lateral flagellin [K02406]
- fliA (MEALZ_3159): RNA polymerase sigma factor for flagellar operon (Sigma-F factor) (Sigma-27) (Sigma-28) [K02405]
- MEALZ_1369: MotA/TolQ/ExbB proton channel [K02556]
- pomA (MEALZ_1915): Chemotaxis protein PomA [K02556]
- MEALZ_2779: MotA/TolQ/ExbB proton channel [K02556]
- motA (MEALZ_3154): Motility protein A [K02556]
- MEALZ_2144: putative cytochrome oxidase assembly protein [K02259; EC 1.17.99.9]
- dnaA (MEALZ_0001): Chromosomal replication initiator protein DnaA [K02313]
- MEALZ_1780: D-alanyl-D-alanine dipeptidase [K08641; EC 3.4.13.22]
- MEALZ_2427: conserved protein (Orf7) involved in tetrahydromethanopterin-dependent formaldehyde oxidation [K05966; EC 2.4.2.52]
- sfcA (MEALZ_1122): NAD-dependent malic enzyme [K00027; EC 1.1.1.38]
- MEALZ_0844: Integral membrane sensor signal transduction histidine kinase [K07675; EC 2.7.13.3]
- MEALZ_2059: putative two-component sensor histidine kinase [K07675; EC 2.7.13.3]
- MEALZ_3566: putative BarA [K07678; EC 2.7.13.3]
- gacA (MEALZ_1370): Response regulator gacA [K07689]
- MEALZ_0845: Two component transcriptional regulator, LuxR family [K07689]
- putative response regulator (MEALZ_2060): Input and output domains: CheY and HTH LuxR family [K07689]
- MEALZ_3449: DNA binding response regulator MxaB, LuxR family, involved in regulation of methanol oxidation [K07689]
- csrA (MEALZ_2843): Carbon storage regulator homolog [K03563]
- MEALZ_2389: putative Histidine kinase [K07679; EC 2.7.13.3]
- MEALZ_3184: protein of unknown function [K02651]
- MEALZ_3180: putative Flp pilus assembly CpaB [K02279]
- MEALZ_3179: Type II and III secretion system protein [K02280]
- MEALZ_3178: conserved protein of unknown function [K02282]
- cpaF (MEALZ_3177): putative type II secretion system protein [K02283; EC 7.4.2.8]
- MEALZ_3176: putative Type II secretion system protein [K12510]
- MEALZ_3175: Type II secretion system protein [K12511]
- MEALZ_3174: conserved protein of unknown function [K27079]
- MEALZ_3172: putative Membrane protein-like protein [K27080]
- glnD (MEALZ_2964): [Protein-PII] uridylyltransferase [K00990; EC 2.7.7.59]
- glnL (MEALZ_0861): Nitrogen regulation protein NR(II) [K07708; EC 2.7.13.3]
- glnG (MEALZ_0862): Nitrogen regulation protein NR(I) [K07712]
- glnA (MEALZ_0860): glutamine synthetase (Glutamate--ammonia ligase) [K01915; EC 6.3.1.2]
- MEALZ_3431: Multi-sensor signal transduction histidine kinase [K13598; EC 2.7.13.3]
- glnG (MEALZ_3432): two-component sigma-54 specific nitrogen transcriptional regulator, Fis subfamily; N-terminal response receiver [K13599]
- MEALZ_0315: Sigma-54 dependent transcriptional regulator [K02584]
- MEALZ_3292: Integral membrane sensor signal transduction histidine kinase [K02668; EC 2.7.13.3]
- pilR (MEALZ_3293): type 4 fimbriae expression regulatory protein [K02667]
- rpoN (MEALZ_0649): RNA polymerase, sigma 54 (sigma N) factor [K03092]
- ecpC (MEALZ_3279): Fimbrial protein ecpC [K02650]
- MEALZ_3726: NADH ubiquinone oxidoreductase 20 kDa subunit [K23548; EC 1.12.99.6]
- MEALZ_3725: Nickel-dependent hydrogenase large subunit [K23549; EC 1.12.99.6]
- cheR (MEALZ_0989): Chemotaxis protein methyltransferase [K00575; EC 2.1.1.80]
- cheR (MEALZ_2875): Chemotaxis protein methyltransferase [K00575; EC 2.1.1.80]
- MEALZ_3135: MCP methyltransferase, CheR-type [K00575; EC 2.1.1.80]
- MEALZ_2452: putative chemotaxis protein, methyltransferase domain CheR [K13924; EC 2.1.1.80, 3.1.1.61]
- MEALZ_0891: conserved protein of unknown function [K13924; EC 2.1.1.80, 3.1.1.61]
- MEALZ_1025: putative methyltransferase CheR [K13924; EC 2.1.1.80, 3.1.1.61]
- MEALZ_3829: MCP methyltransferase/methylesterase, CheR/CheB with PAS/PAC sensor (fragment) [K13924; EC 2.1.1.80, 3.1.1.61]
- MEALZ_2540: MCP methyltransferase/methylesterase, CheR/CheB [K13924; EC 2.1.1.80, 3.1.1.61]
- MEALZ_1658: protein of unknown function [K03406]
- MEALZ_2055: putative sensory transducer protein [K03406]
- MEALZ_2939: Methyl-accepting chemotaxis sensory transducer [K03406]
- MEALZ_2388: Methyl-accepting chemotaxis protein [K03406]
- MEALZ_2872: Methyl-accepting chemotaxis sensory transducer with Pas/Pac sensor [K03406]
- MEALZ_2878: Methyl-accepting chemotaxis sensory transducer [K03406]
- MEALZ_3133: putative methyl-accepting chemotaxis sensory transducer [K03406]
- MEALZ_3751: Methyl-accepting chemotaxis sensory transducer with Pas/Pac sensor [K03776]
- MEALZ_2054: CheW protein [K03408]
- cheW (MEALZ_2873): Chemotaxis protein CheW [K03408]
- MEALZ_2940: CheW protein [K03408]
- cheW (MEALZ_2871): Chemotaxis protein CheW [K03408]
- MEALZ_3150: CheW [K03408]
- MEALZ_3151: putative CheW protein [K03408]
- MEALZ_2941: CheA signal transduction histidine kinase [K03407; EC 2.7.13.3]
- cheA (MEALZ_2870): Chemotaxis protein CheA [K03407; EC 2.7.13.3]
- MEALZ_3156: CheA signal transduction histidine kinase [K03407; EC 2.7.13.3]
- MEALZ_1455: Chemotaxis protein CheY (2 CheY domains) [K03413]
- MEALZ_3849: Chemotaxis protein CheY/response regulator receiver domain protein [K03413]
- MEALZ_2869: Putative chemotaxis protein CheY [K03413]
- MEALZ_3132: Putative chemotaxis protein CheY [K03413]
- cheY (MEALZ_3158): Chemotaxis protein CheY [K03413]
- cheB (MEALZ_2877): Chemotaxis response regulator protein-glutamate methylesterase [K03412; EC 3.1.1.61, 3.5.1.44]
- cheB (MEALZ_3137): Chemotaxis response regulator protein-glutamate methylesterase [K03412; EC 3.1.1.61, 3.5.1.44]
- cheB (MEALZ_3155): Chemotaxis response regulator protein-glutamate methylesterase 2 [K03412; EC 3.1.1.61, 3.5.1.44]
- MEALZ_0988: Chemotaxis protein [K03415]
- MEALZ_0507: PAS/PAC sensor signal transduction histidine kinase [K11354; EC 2.7.13.3]
- MEALZ_2907: Integral membrane sensor signal transduction histidine kinase [K11354; EC 2.7.13.3]
- divK (MEALZ_3683): Polar-differentiation response regulator divK [K11443]
- MEALZ_1600: TRAP dicarboxylate transporter-DctM subunit [K11690]
- MEALZ_0903: Sigma54 specific transcriptional regulator, Fis family [K10941]
- MEALZ_0904: PAS/PAC sensor signal transduction histidine kinase [K10942; EC 2.7.13.3]
- zraR (MEALZ_0905): Transcriptional regulatory protein zraR [K10943]
- crp (MEALZ_0023): Catabolite gene activator [K10914]
- MEALZ_0045: putative cAMP-binding protein-catabolite gene activator and regulatory subunit of cAMP-dependent protein kinase [K10914]
- MEALZ_2192: putative transcriptional regulator, Crp/Fnr family [K10914]
- MEALZ_2790: Integral membrane sensor signal transduction histidine kinase [K15011; EC 2.7.13.3]
- MEALZ_2791: Putative two-component response regulator [K15012]
- petA (MEALZ_0634): Ubiquinol-cytochrome c reductase iron-sulfur subunit (Rieske iron-sulfur protein) (RISP) [K00411; EC 7.1.1.8]
- petB (MEALZ_0633): Cytochrome b [K00412]
- petC (MEALZ_0632): Cytochrome c1 [K00413]
- cydA (MEALZ_0274): Cytochrome d ubiquinol oxidase subunit 1 (Cytochrome d ubiquinol oxidase subunit I) (Cytochrome bd-I oxidase subunit I) [K00425; EC 7.1.1.7]
- cydB (MEALZ_0275): Cytochrome d ubiquinol oxidase subunit 2 (Cytochrome d ubiquinol oxidase subunit II) (Cytochrome bd-I oxidase subunit II) [K00426; EC 7.1.1.7]
- MEALZ_0276: exported protein of unknown function [K00424; EC 7.1.1.7]
- MEALZ_0966: putative Type I secretion outer membrane protein [K12340]
- MEALZ_2343: Type I secretion outer membrane protein, TolC family [K12340]
- MEALZ_0224: Outer membrane efflux protein [K12340]
- MEALZ_0960: Outer membrane efflux protein [K12340]
- MEALZ_2412: Outer membrane efflux protein [K12340]
- MEALZ_1424: Polysaccharide export outer membrane protein [K01991]
- MEALZ_1659: putative Protein-tyrosine-phosphatase [K25307; EC 3.1.3.48]
- wecB (MEALZ_2828): UDP-N-acetylglucosamine 2-epimerase [K01791; EC 5.1.3.14]
- rffD (MEALZ_3538): UDP-N-acetyl-D-mannosaminuronic acid dehydrogenase [K02472; EC 1.1.1.336]
- MEALZ_1539: Anti-FecI sigma factor, FecR [K07165]
- MEALZ_2485: putative two-component response regulator (fragment) [K20977]
- MEALZ_2880: protein of unknown function [K20977]
- MEALZ_2879: conserved protein of unknown function [K20978]
- MEALZ_0986: Anti-sigma-28 factor, FlgM [K02398]
